Organism: Dehalococcoides mccartyi 195, genome GCF_000011905.1 (Chloroflexota); 1 of 5 orthologous groups of one pathway present.

- Lpd, Dihydrolipoyl dehydrogenase (COG1249; EC 1.8.1.4): DET_RS03825 (WP_010936470.1, 489 aa)
  N(6)-[(R)-dihydrolipoyl]-L-lysyl-[protein] + NAD(+) = N(6)-[(R)-lipoyl]-L-lysyl-[protein] + NADH + H(+)
Not found in this genome: GcvP1 (COG0403), GcvP2 (COG1003), GcvT (COG0404), GcvH (COG0509)

Pathway or system: Glycine cleavage.
